16bestgem Pylaiella littoralis: glycogen degradation II
Organism: Pylaiella littoralis
3 reactions and 16 genes.

1. hexokinase (GLUCOKIN-RXN)
   D-glucopyranose + ATP -> D-glucopyranose 6-phosphate + ADP + H+  (cytosol)
   Genes: (P_littoralis_Contig4_109_3) or (P_littoralis_Contig30_113_1) or (P_littoralis_Contig254_8_2) or (P_littoralis_Contig130_65_1) or (P_littoralis_Contig57_54_1) or (P_littoralis_Contig54_106_1)

2. alpha-D-Glucose 1-phosphate 1,6-phosphomutase (PHOSPHOGLUCMUT-RXN)
   α-D-glucopyranose 1-phosphate <-> D-glucopyranose 6-phosphate  (cytosol)
   Genes: (P_littoralis_Contig994_13_1 and P_littoralis_Contig15_25_1) or (P_littoralis_Contig605_1_3) or (P_littoralis_Contig161_61_1) or (P_littoralis_Contig449_27_1) or (P_littoralis_Contig10_144_2) or (P_littoralis_Contig605_1_3 and P_littoralis_Contig31_4_1) or (P_littoralis_Contig186_115_1) or (P_littoralis_Contig31_4_1) or (P_littoralis_Contig154_103_1)

3. RXN-19947
   an α-limit dextrin -> a debranched α-limit dextrin  (cytosol)
   Genes: P_littoralis_Contig14_133_42

Genes: P_littoralis_Contig4_109_3, P_littoralis_Contig30_113_1, P_littoralis_Contig254_8_2, P_littoralis_Contig130_65_1, P_littoralis_Contig57_54_1, P_littoralis_Contig54_106_1, P_littoralis_Contig994_13_1, P_littoralis_Contig15_25_1, P_littoralis_Contig605_1_3, P_littoralis_Contig161_61_1, P_littoralis_Contig449_27_1, P_littoralis_Contig10_144_2, P_littoralis_Contig31_4_1, P_littoralis_Contig186_115_1, P_littoralis_Contig154_103_1, P_littoralis_Contig14_133_42